One subsystem of 1585976.5 (emmamglass/ProbioticsAndWomensHealth), a genome-scale metabolic model of Bergeyella cardium: 4 reactions and 1 gene.
The model file names no subsystems; reactions are grouped by the subsystem or pathway that their identifiers have in BiGG, VMH, KEGG or MetaCyc, so a group may be only a fragment of its pathway.
Gene identifiers with a prefix, such as hhy:Halhy_6584, appear to be sequence matches in KEGG and can belong to other species.

1. 5alpha-cholest-7-en-3beta-ol, NAD(P)H:oxygen 5-oxidoreductase, EC 1.14.21.6
   NADP + Episterol ⇌ NADPH + H+ + 5-Dehydroepisterol  (cytosol)
   Genes: hhy:Halhy_6584

2. R07491, EC 1.14.21.6, 1.3.3.-
   Episterol ⇌ 2 H+ + 5-Dehydroepisterol  (cytosol)
   Genes: hhy:Halhy_6584

3. rxn07317, EC 1.14.21.6
   delta7-Avenasterol ⇌ 5-Dehydroavenasterol + 2 H+  (cytosol)
   Genes: hhy:Halhy_6584

4. Delta7-Sterol-C5(6)-Desaturase, EC 1.14.21.6
   O2 + Lathosterol + NADPH + H+ → 2 H2O + Provitamin D3 + NADP  (cytosol)
   Genes: hhy:Halhy_6584

Subsystem: Steroid biosynthesis